Biotin metabolism - Sulfodiicoccus acidiphilus
KEGG pathway sacd00780
Organism: Sulfodiicoccus acidiphilus (Prokaryotes > Archaea > Thermoproteota > Sulfodiicoccus)
Derived from the reference map by orthology, which does not show that the pathway is active here.
Class: Metabolism > Metabolism of cofactors and vitamins

[Reactions]
* 3-Ketoglutaryl-[acp] methyl ester => 3-Hydroxyglutaryl-[acp] methyl ester. 3-Ketoglutaryl-[acp] methyl ester + NADPH + H+ <=> 3-Hydroxyglutaryl-[acp] methyl ester + NADP+ (R10116, EC 1.1.1.100). Catalysed by 3-oxoacyl-[acyl-carrier protein] reductase: HS1genome_0044, HS1genome_0449, HS1genome_1242, HS1genome_2166, HS1genome_2235.
* 3-Ketopimeloyl-[acp] methyl ester => 3-Hydroxypimeloyl-[acp] methyl ester. 3-Ketopimeloyl-[acp] methyl ester + NADPH + H+ <=> 3-Hydroxypimeloyl-[acp] methyl ester + NADP+ (R10120, EC 1.1.1.100). Catalysed by 3-oxoacyl-[acyl-carrier protein] reductase: HS1genome_0044, HS1genome_0449, HS1genome_1242, HS1genome_2166, HS1genome_2235.
